Pyridoxine 5'-phosphate biosynthesis in Sphingomonas paeninsulae

Class: Cofactor biosynthesis. Proteins placed by automatic annotation (unreviewed entries).

Sub-pathway: pyridoxine 5'-phosphate from D-erythrose 4-phosphate
Step 4 of 5: 4-hydroxythreonine-4-phosphate dehydrogenase (EC 1.1.1.262). Genes: pdxA (D3Y57_18355, A0A494TPX3)
  4-(phosphooxy)-L-threonine + NAD(+) = 3-amino-2-oxopropyl phosphate + CO2 + NADH [RHEA:32275]
Step 5 of 5: pyridoxine 5'-phosphate synthase (EC 2.6.99.2). Genes: pdxJ (D3Y57_11450, A0A494TAI9)
  3-amino-2-oxopropyl phosphate + 1-deoxy-D-xylulose 5-phosphate = pyridoxine 5'-phosphate + phosphate + 2 H2O + H(+) [RHEA:15265]
